MapMan bin: RNA biosynthesis > transcriptional regulation > transcription factor (VOZ)
Species: Oryza sativa ssp. japonica
Database: MapMan bin assignment (PLAZA 5.0)
Identifier: 15.5.34
Parent bin: RNA biosynthesis > transcriptional regulation

Genes assigned to this bin (2):
- LOC4327010 (transcription factor VOZ1)
- LOC4339316 (transcription factor VOZ1)
